Glucocorticoid receptor pathway
Organism: Rattus norvegicus. WikiPathways WP2880.
This pathway was inferred from Homo sapiens pathway WP2880.gpml (WP2880_r141771) with a 94.0% conversion rate.
Classified as: glucocorticoid signaling pathway; signaling pathway

The glucocorticoid receptor (GR, a.k.a. NR3C1) is a nuclear receptor that is activated upon binding of cortisol or glucocorticoids. It mainly regulates gene expression of several groups of genes in two ways. It can stimulate anti-inflammatory genes, or inhibit the transcription of pro-inflammatory genes.

How the pathway is wired:
- GR ligand -> Nr3c1:HSP90AA1:Ptges3 complex
- Nr3c1:HSP90AA1:Ptges3 complex -> Nr3c1:Ligand complex + (HSP90AA1, Ptges3)
- Nr3c1:Ligand complex -> 2xNr3c1:2xLigand complex
- 2xNr3c1:2xLigand complex -| Nfkb2 [nucleus]
- 2xNr3c1:2xLigand complex -| Jun [nucleus]
- 2xNr3c1:2xLigand complex -> nGRE (2xNr3c1:2xLigand complex)
- 2xNr3c1:2xLigand complex -> GRE (2xNr3c1:2xLigand complex)
- nGRE [nucleus] is linked to Genes [nucleus]
- GRE [nucleus] is linked to Genes [nucleus]

Also drawn, without a connecting line: (Edn2, Rgs2, Cdc42ep3, Fgd4, Epb41l4b, Ppp1r14c, Tgfbr3, Ankrd1, Sec14l1, Dner, Cpeb4, Akap13, Pou5f1); (CCL20, Alox5ap, Tsc22d3, Thbd); (Mgam, Angptl4, Etnk2, B3gnt5); (Bhlhe40, Arl5b, Ackr3, Enc1, Zic2, Plk2); (Spink13, Prrg4, Adgrf4, Gpr153, Lrrc8a, Srgn, Dnajc15, Abhd2, Cavin2, Tns4); (Sertad2, Cul1, Fgfbp1, Serpinb9); (Slc26a2, Scnn1a, Slc19a2, Stom, MT1IP); (Nav3, Amigo2, Ktn1, Pmp2); (Nr1i3, Nr1i2, Rxra); (Il11, CCL2, Ptgs2, Pde4b); (SNAI2, Birc3, Spry1, Gadd45b, Birc2, Cdkn1c, Tnfaip3, Mfge8, S100P)

Members (69): Jun, Nr3c1, Nfkb2, HSP90AA1, Ptges3, Bhlhe40, Nav3, Il11, Amigo2, Sertad2, Arl5b, Ackr3, Cul1, Fgfbp1, Ktn1, Serpinb9, Ccl2, Enc1, Ptgs2, Zic2, Pmp2, Pde4b, Plk2, Ccl20, Edn2, Mgam, Rgs2, Alox5ap, Tsc22d3, Cdc42ep3, Snai2, Birc3, Spink13, Spry1, Gadd45b, Prrg4, Fgd4, Slc26a2, Epb41l4b, Adgrf4, Ppp1r14c, Birc2, Gpr153, Tgfbr3, Angptl4, Lrrc8a, Ankrd1, Thbd, Cdkn1c, Scnn1a, Slc19a2, Tnfaip3, Srgn, Stom, Sec14l1, Dnajc15, Dner, Mfge8, Abhd2, Cpeb4, Cavin2, Etnk2, B3gnt5, Akap13, Pou5f1, Tns4, Nr1i3, Nr1i2, Rxra

Compounds: GR ligand, Ligand

Diagram labels: TATA box; GR inhibitory target genes; GR stimulatory target genes; Growth and apoptosis; Other; Signal transduction; Inflammation; Nuclear receptors; Metabolism; Transport
Notes on components:
- Jun: jun proto-oncogene
- Nr3c1: nuclear receptor subfamily 3, group C, member 1 (glucocorticoid receptor)
- Nfkb2: nuclear factor of kappa light polypeptide gene enhancer in B-cells 2 (p49/p100)
- HSP90AA1: heat shock protein 90kDa alpha (cytosolic), class A member 1
- Ptges3: prostaglandin E synthase 3 (cytosolic)
- Bhlhe40: basic helix-loop-helix family, member e40
- Nav3: neuron navigator 3
- Il11: interleukin 11
- Amigo2: adhesion molecule with Ig-like domain 2
- Sertad2: SERTA domain containing 2
- Arl5b: ADP-ribosylation factor-like 5B
- Ackr3: atypical chemokine receptor 3
- Fgfbp1: fibroblast growth factor binding protein 1
- Ktn1: kinectin 1 (kinesin receptor)
- Serpinb9: serpin peptidase inhibitor, clade B (ovalbumin), member 9
- CCL2: chemokine (C-C motif) ligand 2
- Enc1: ectodermal-neural cortex 1 (with BTB domain)
- Ptgs2: prostaglandin-endoperoxide synthase 2 (prostaglandin G/H synthase and cyclooxygenase)
- Zic2: Zic family member 2
- Pmp2: peripheral myelin protein 2
- Pde4b: phosphodiesterase 4B, cAMP-specific
- Plk2: polo-like kinase 2
- CCL20: chemokine (C-C motif) ligand 20
- Mgam: maltase-glucoamylase
- Rgs2: regulator of G-protein signaling 2
- Alox5ap: arachidonate 5-lipoxygenase-activating protein
- Tsc22d3: TSC22 domain family, member 3
- Cdc42ep3: CDC42 effector protein (Rho GTPase binding) 3
- SNAI2: snail family zinc finger 2
- Birc3: baculoviral IAP repeat containing 3
- Spink13: serine peptidase inhibitor, Kazal type 13 (putative)
- Spry1: sprouty homolog 1, antagonist of FGF signaling (Drosophila)
- Gadd45b: growth arrest and DNA-damage-inducible, beta
- Prrg4: proline rich Gla (G-carboxyglutamic acid) 4 (transmembrane)
- Fgd4: FYVE, RhoGEF and PH domain containing 4
- Slc26a2: solute carrier family 26 (anion exchanger), member 2
- Epb41l4b: erythrocyte membrane protein band 4.1 like 4B
- Adgrf4: adhesion G protein-coupled receptor F4
- Ppp1r14c: protein phosphatase 1, regulatory (inhibitor) subunit 14C
- Birc2: baculoviral IAP repeat containing 2
- Gpr153: G protein-coupled receptor 153
- Tgfbr3: transforming growth factor, beta receptor III
- Angptl4: angiopoietin-like 4
- Lrrc8a: leucine rich repeat containing 8 family, member A
- Ankrd1: ankyrin repeat domain 1 (cardiac muscle)
- Thbd: thrombomodulin
- Cdkn1c: cyclin-dependent kinase inhibitor 1C (p57, Kip2)
- Scnn1a: sodium channel, non voltage gated 1 alpha subunit
- Slc19a2: solute carrier family 19 (thiamine transporter), member 2
- Tnfaip3: tumor necrosis factor, alpha-induced protein 3
- Sec14l1: SEC14-like 1 (S. cerevisiae)
- Dnajc15: DnaJ (Hsp40) homolog, subfamily C, member 15
- Dner: delta/notch-like EGF repeat containing
- Mfge8: milk fat globule-EGF factor 8 protein
- Abhd2: abhydrolase domain containing 2
- Cpeb4: cytoplasmic polyadenylation element binding protein 4
- Cavin2: serum deprivation response
- MT1IP: metallothionein 1I, pseudogene
- Etnk2: ethanolamine kinase 2
- B3gnt5: UDP-GlcNAc:betaGal beta-1,3-N-acetylglucosaminyltransferase 5
- Akap13: A kinase (PRKA) anchor protein 13
- Pou5f1: POU class 5 homeobox 1
- S100P: S100 calcium binding protein P
- Nr1i3: nuclear receptor subfamily 1, group I, member 3
- Nr1i2: nuclear receptor subfamily 1, group I, member 2
- Rxra: retinoid X receptor, alpha
Literature for components:
- Nr3c1: PMID 12573484
- Nr3c1: PMID 12573484, 15541765
- Nr1i3: PMID 12573484
- Nr1i2: PMID 12573484
- Rxra: PMID 15610735, 11803135, 12573484
References:
- Nilsson S et al. . PMID 21124311
- Hashimoto K et al. . PMID 21908933
- Drocourt L et al. (2002) Expression of CYP3A4, CYP2B6, and CYP2C9 is regulated by the vitamin D receptor pathway in primary human hepatocytes. J Biol Chem. PMID 11991950
- Mandard S et al. (2004) Peroxisome proliferator-activated receptor alpha target genes. Cell Mol Life Sci. PMID 14999402
- Rodríguez-Sosa M et al. . PMID 16289099
- Vezina CM et al. (2004) Subchronic exposure to TCDD, PeCDF, PCB126, and PCB153: effect on hepatic gene expression. Environ Health Perspect. PMID 15598615
- Han S et al. (2009) Mechanism of vitamin D receptor inhibition of cholesterol 7alpha-hydroxylase gene transcription in human hepatocytes. Drug Metab Dispos. PMID 19106115
- Maglich JM et al. (2004) The nuclear receptor CAR is a regulator of thyroid hormone metabolism during caloric restriction. J Biol Chem. PMID 15004031
- Jeon MS et al. (2000) The murine IL-2 promoter contains distal regulatory elements responsive to the Ah receptor, a member of the evolutionarily conserved bHLH-PAS transcription factor family. J Immunol. PMID 11120824
- Willson TM et al. (2002) PXR, CAR and drug metabolism. Nat Rev Drug Discov. PMID 12120277
- Pavek P et al. (2008) Xenobiotic-induced transcriptional regulation of xenobiotic metabolizing enzymes of the cytochrome P450 superfamily in human extrahepatic tissues. Curr Drug Metab. PMID 18288955
- Maglich JM et al. (2003) Identification of a novel human constitutive androstane receptor (CAR) agonist and its use in the identification of CAR target genes. J Biol Chem. PMID 12611900
- Rochette-Egly C et al. (2009) Dynamic and combinatorial control of gene expression by nuclear retinoic acid receptors (RARs). Nucl Recept Signal. PMID 19471584
- Smoak KA et al. (2004) Mechanisms of glucocorticoid receptor signaling during inflammation. Mech Ageing Dev. PMID 15541765
- Timsit YE et al. (2007) CAR and PXR: the xenobiotic-sensing receptors. Steroids. PMID 17284330
- Li AC et al. . PMID 15489539
- Marchand A et al. (2005) 2,3,7,8-Tetrachlorodibenzo-p-dioxin induces insulin-like growth factor binding protein-1 gene expression and counteracts the negative effect of insulin. Mol Pharmacol. PMID 15496506
- Lindsey S et al. . PMID 21226706
- . PMID 12573484
- Gadaleta RM et al. (2010) Bile acids and their nuclear receptor FXR: Relevance for hepatobiliary and gastrointestinal disease. Biochim Biophys Acta. PMID 20399894
- Krogsdam AM et al. (2002) Nuclear receptor corepressor-dependent repression of peroxisome-proliferator-activated receptor delta-mediated transactivation. Biochem J. PMID 11903058
- Handschin C et al. . PMID 15581595
- Bock KW . PMID 21420387
- Handschin C et al. (2005) Regulatory network of lipid-sensing nuclear receptors: roles for CAR, PXR, LXR, and FXR. Arch Biochem Biophys. PMID 15581595
- Haarmann-Stemmann T et al. (2009) Growth factors, cytokines and their receptors as downstream targets of arylhydrocarbon receptor (AhR) signaling pathways. Biochem Pharmacol. PMID 18848820
- Echchgadda I et al. (2004) Dehydroepiandrosterone sulfotransferase is a target for transcriptional induction by the vitamin D receptor. Mol Pharmacol. PMID 14978251
- Köhle C et al. (2007) Coordinate regulation of Phase I and II xenobiotic metabolisms by the Ah receptor and Nrf2. Biochem Pharmacol. PMID 17266942
- Xu RX et al. (2004) A structural basis for constitutive activity in the human CAR/RXRalpha heterodimer. Mol Cell. PMID 15610735
- Weiss C et al. (2005) TCDD induces c-jun expression via a novel Ah (dioxin) receptor-mediated p38-MAPK-dependent pathway. Oncogene. PMID 15897893
- Tachibana K et al. . PMID 16197558
- Gao H et al. (2008) Genome-wide identification of estrogen receptor alpha-binding sites in mouse liver. Mol Endocrinol. PMID 17901129
- Cai Y et al. (2002) The role of hepatocyte RXR alpha in xenobiotic-sensing nuclear receptor-mediated pathways. Eur J Pharm Sci. PMID 11803135
- Hariparsad N et al. (2009) Identification of pregnane-X receptor target genes and coactivator and corepressor binding to promoter elements in human hepatocytes. Nucleic Acids Res. PMID 19129222
- . PMID 15340055
- Pascussi JM et al. (2003) The expression of CYP2B6, CYP2C9 and CYP3A4 genes: a tangle of networks of nuclear and steroid receptors. Biochim Biophys Acta. PMID 12573484
- Le Vee M et al. (2010) Involvement of aryl hydrocarbon receptor in basal and 2,3,7,8-tetrachlorodibenzo-p-dioxin-induced expression of target genes in primary human hepatocytes. Toxicol In Vitro. PMID 20619336
- Echchgadda I et al. (2007) The xenobiotic-sensing nuclear receptors pregnane X receptor, constitutive androstane receptor, and orphan nuclear receptor hepatocyte nuclear factor 4alpha in the regulation of human steroid-/bile acid-sulfotransferase. Mol Endocrinol. PMID 17595319
- Sugatani J et al. . PMID 11343253
- Weiss C et al. (2008) TCDD deregulates contact inhibition in rat liver oval cells via Ah receptor, JunD and cyclin A. Oncogene. PMID 17952121
- Rowlands JC et al. (1997) Aryl hydrocarbon receptor-mediated signal transduction. Crit Rev Toxicol. PMID 9099515
- Fijten RR et al. (2013) Pathways for ligand activated nuclear receptors to unravel the genomic responses induced by hepatotoxicants. Curr Drug Metab. PMID 24261707
- Hockley SL et al. (2007) AHR- and DNA-damage-mediated gene expression responses induced by benzo(a)pyrene in human cell lines. Chem Res Toxicol. PMID 17944540
- Wang JC et al. . PMID 15501915
- Mimura J et al. (2003) Functional role of AhR in the expression of toxic effects by TCDD. Biochim Biophys Acta. PMID 12573486